A KEGG organism pathway
Organism: Trabulsiella odontotermitis (Prokaryotes > Bacteria > Enterobacteria > Trabulsiella)
Derived from the reference map by orthology, which does not show that the pathway is active here.

[Genes]
- rplA (QMG90_20785): large subunit ribosomal protein L1 [K02863]
- rplJ (QMG90_20780): large subunit ribosomal protein L10 [K02864]
- rplK (QMG90_20790): large subunit ribosomal protein L11 [K02867]
- rplM (QMG90_02190): 50S ribosomal protein L13 [K02871]
- rplN (QMG90_01680): large subunit ribosomal protein L14 [K02874]
- rplO (QMG90_01725): large subunit ribosomal protein L15 [K02876]
- rplP (QMG90_01665): large subunit ribosomal protein L16 [K02878]
- rplQ (QMG90_01760): large subunit ribosomal protein L17 [K02879]
- rplR (QMG90_01710): large subunit ribosomal protein L18 [K02881]
- rplB (QMG90_01645): large subunit ribosomal protein L2 [K02886]
- rplT (QMG90_12135): large subunit ribosomal protein L20 [K02887]
- rplU (QMG90_02365): large subunit ribosomal protein L21 [K02888]
- rplV (QMG90_01655): large subunit ribosomal protein L22 [K02890]
- rplW (QMG90_01640): large subunit ribosomal protein L23 [K02892]
- rplX (QMG90_01685): large subunit ribosomal protein L24 [K02895]
- rplY (QMG90_08155): large subunit ribosomal protein L25 [K02897]
- rpmA (QMG90_02370): large subunit ribosomal protein L27 [K02899]
- rpmB (QMG90_00350): large subunit ribosomal protein L28 [K02902]
- rpmC (QMG90_01670): large subunit ribosomal protein L29 [K02904]
- rplC (QMG90_01630): large subunit ribosomal protein L3 [K02906]
- rpmD (QMG90_01720): large subunit ribosomal protein L30 [K02907]
- rpmF (QMG90_09660): large subunit ribosomal protein L32 [K02911]
- rpmG (QMG90_00355): large subunit ribosomal protein L33 [K02913]
- rpmH (QMG90_22070): large subunit ribosomal protein L34 [K02914]
- rpmI (QMG90_12140): large subunit ribosomal protein L35 [K02916]
- rpmJ (QMG90_01735): large subunit ribosomal protein L36 [K02919]
- ykgO (QMG90_12430): large subunit ribosomal protein L36 [K02919]
- rplD (QMG90_01635): large subunit ribosomal protein L4 [K02926]
- rplE (QMG90_01690): large subunit ribosomal protein L5 [K02931]
- rplL (QMG90_20775): large subunit ribosomal protein L7/L12 [K02935]
- rplI (QMG90_19445): large subunit ribosomal protein L9 [K02939]
- rpsA (QMG90_08725): small subunit ribosomal protein S1 [K02945]
- rpsK (QMG90_01745): small subunit ribosomal protein S11 [K02948]
- rpsL (QMG90_01590): small subunit ribosomal protein S12 [K02950]
- rpsM (QMG90_01740): small subunit ribosomal protein S13 [K02952]
- rpsN (QMG90_01695): small subunit ribosomal protein S14 [K02954]
- rpsO (QMG90_02515): small subunit ribosomal protein S15 [K02956]
- rpsP (QMG90_06200): small subunit ribosomal protein S16 [K02959]
- rpsQ (QMG90_01675): small subunit ribosomal protein S17 [K02961]
- rpsR (QMG90_19450): small subunit ribosomal protein S18 [K02963]
- rpsS (QMG90_01650): small subunit ribosomal protein S19 [K02965]
- rpsB (QMG90_17385): small subunit ribosomal protein S2 [K02967]
- rpsT (QMG90_18125): small subunit ribosomal protein S20 [K02968]
- rpsU (QMG90_03105): small subunit ribosomal protein S21 [K02970]
- rpsC (QMG90_01660): small subunit ribosomal protein S3 [K02982]
- rpsD (QMG90_01750): small subunit ribosomal protein S4 [K02986]
- rpsE (QMG90_01715): small subunit ribosomal protein S5 [K02988]
- rpsF (QMG90_19460): small subunit ribosomal protein S6 [K02990]
- rpsG (QMG90_01595): small subunit ribosomal protein S7 [K02992]
- rpsH (QMG90_01700): small subunit ribosomal protein S8 [K02994]
- rpsI (QMG90_02195): small subunit ribosomal protein S9 [K02996]

The pathway described above: Ribosome - Trabulsiella odontotermitis
KEGG pathway toe03010
Class: Genetic Information Processing > Translation
